# Terpenoid backbone biosynthesis - Pollicipes pollicipes (gooseneck barnacle)
KEGG pathway ppoi00900
Organism: Pollicipes pollicipes (gooseneck barnacle) (Eukaryotes > Animals > other Arthropods > Crustaceans)
Derived from the reference map by orthology, which does not show that the pathway is active here.
Class: Metabolism > Metabolism of terpenoids and polyketides

## C5 isoprenoid biosynthesis, mevalonate pathway (module M00095, complete in this genome)
(1) Acetyl-CoA <=> Acetoacetyl-CoA. 2 Acetyl-CoA <=> CoA + Acetoacetyl-CoA (R00238, EC 2.3.1.9). Catalysed by acetyl-CoA C-acetyltransferase: Acat2 (119103267), 119103394, 119103395.
(2) Acetoacetyl-CoA + Acetyl-CoA => (S)-3-Hydroxy-3-methylglutaryl-CoA. (S)-3-Hydroxy-3-methylglutaryl-CoA + CoA <=> Acetyl-CoA + H2O + Acetoacetyl-CoA (R01978, EC 2.3.3.10). Catalysed by hydroxymethylglutaryl-CoA synthase: 119111346, 119112591, 119112628.
(3) (S)-3-Hydroxy-3-methylglutaryl-CoA => (R)-Mevalonate. (R)-Mevalonate + CoA + 2 NADP+ <=> (S)-3-Hydroxy-3-methylglutaryl-CoA + 2 NADPH + 2 H+ (R02082, EC 1.1.1.34). Catalysed by hydroxymethylglutaryl-CoA reductase (NADPH): 119102464.
(4) (R)-Mevalonate => (R)-5-Phosphomevalonate. ATP + (R)-Mevalonate <=> ADP + (R)-5-Phosphomevalonate (R02245, EC 2.7.1.36). Catalysed by mevalonate kinase: 119109697, Mvk (119110553).
(5) (R)-5-Phosphomevalonate => (R)-5-Diphosphomevalonate. ATP + (R)-5-Phosphomevalonate <=> ADP + (R)-5-Diphosphomevalonate (R03245, EC 2.7.4.2). Catalysed by phosphomevalonate kinase: Pmvk (119103766).
(6) (R)-5-Diphosphomevalonate => Isopentenyl diphosphate. ATP + (R)-5-Diphosphomevalonate <=> ADP + Orthophosphate + Isopentenyl diphosphate + CO2 (R01121, EC 4.1.1.33). Catalysed by diphosphomevalonate decarboxylase: Mvd (119096023).
(7) Isopentenyl diphosphate <=> Dimethylallyl diphosphate (R01123, EC 5.3.3.2). Catalysed by isopentenyl-diphosphate Delta-isomerase: Idi (119113185).

## C10-C20 isoprenoid biosynthesis, non-plant eukaryotes (module M00367, complete in this genome)
(1) Dimethylallyl diphosphate + Isopentenyl diphosphate => Geranyl diphosphate. Dimethylallyl diphosphate + Isopentenyl diphosphate <=> Diphosphate + Geranyl diphosphate (R01658, EC 2.5.1.1). Catalysed by farnesyl diphosphate synthase: Fpps (119091295); geranylgeranyl diphosphate synthase, type III: 119104541, 119104823.
(2) Geranyl diphosphate + Isopentenyl diphosphate => trans,trans-Farnesyl diphosphate. Geranyl diphosphate + Isopentenyl diphosphate <=> Diphosphate + trans,trans-Farnesyl diphosphate (R02003, EC 2.5.1.10). Catalysed by farnesyl diphosphate synthase: Fpps; geranylgeranyl diphosphate synthase, type III: 119104541, 119104823.
(3) trans,trans-Farnesyl diphosphate + Isopentenyl diphosphate => Geranylgeranyl diphosphate. trans,trans-Farnesyl diphosphate + Isopentenyl diphosphate <=> Diphosphate + Geranylgeranyl diphosphate (R02061, EC 2.5.1.29). Catalysed by geranylgeranyl diphosphate synthase, type III: 119104541, 119104823.

## Further reactions
- trans,trans-Farnesyl diphosphate => ditrans,polycis-Polyprenyl diphosphate. trans,trans-Farnesyl diphosphate + n Isopentenyl diphosphate <=> ditrans,polycis-Polyprenyl diphosphate + n Diphosphate (R05556, EC 2.5.1.87). Catalysed by ditrans,polycis-polyprenyl diphosphate synthase: 119095759, 119095763; dehydrodolichyl diphosphate syntase complex subunit NUS1: 119101035.
- trans,trans-Farnesyl diphosphate => all-trans-Decaprenyl diphosphate. trans,trans-Farnesyl diphosphate + 7 Isopentenyl diphosphate <=> all-trans-Decaprenyl diphosphate + 7 Diphosphate (R09249, EC 2.5.1.91). Catalysed by decaprenyl-diphosphate synthase subunit 1: 119098093, 119098601; decaprenyl-diphosphate synthase subunit 2: Pdss2 (119103460).
- trans,trans-Farnesyl diphosphate => S-Farnesyl protein. trans,trans-Farnesyl diphosphate + Protein-cysteine <=> S-Farnesyl protein + Diphosphate (R09844, EC 2.5.1.58). Catalysed by protein farnesyltransferase subunit beta: 119093331, 119094315; protein farnesyltransferase/geranylgeranyltransferase type-1 subunit alpha: 119089545, 119090182.
- S-Farnesyl protein => Protein C-terminal S-farnesyl-L-cysteine. S-Farnesyl protein + H2O <=> Protein C-terminal S-farnesyl-L-cysteine + Peptide (R09845, EC 3.4.24.84). Catalysed by STE24 endopeptidase: 119103630; intramembrane prenyl-peptidase: Sras (119109576).
- Protein C-terminal S-farnesyl-L-cysteine => Protein C-terminal S-farnesyl-L-cysteine methyl ester. S-Adenosyl-L-methionine + Protein C-terminal S-farnesyl-L-cysteine <=> S-Adenosyl-L-homocysteine + Protein C-terminal S-farnesyl-L-cysteine methyl ester (R04496, EC 2.1.1.100). Catalysed by protein-S-isoprenylcysteine O-methyltransferase: 119096734, 119096988.
- Farnesylcysteine => 2-trans,6-trans-Farnesal. Farnesylcysteine + Oxygen + H2O <=> 2-trans,6-trans-Farnesal + L-Cysteine + Hydrogen peroxide (R09562, EC 1.8.3.5, 1.8.3.6). Catalysed by prenylcysteine oxidase / farnesylcysteine lyase: 119095101, 119095948.

## Modules complete in this genome
- C10-C20 isoprenoid biosynthesis, non-plant eukaryotes (M00367)
- C5 isoprenoid biosynthesis, mevalonate pathway (M00095)
